Pyridoxine 5'-phosphate biosynthesis in Niastella caeni

Class: Cofactor biosynthesis. Proteins placed by automatic annotation (unreviewed entries).

Sub-pathway: pyridoxine 5'-phosphate from D-erythrose 4-phosphate
Step 3 of 5: phosphoserine transaminase (EC 2.6.1.52). Genes: serC (FAM09_19605, A0A4S8HP38)
  4-(phosphooxy)-L-threonine + 2-oxoglutarate = (R)-3-hydroxy-2-oxo-4-phosphooxybutanoate + L-glutamate [RHEA:16573]
  O-phospho-L-serine + 2-oxoglutarate = 3-phosphooxypyruvate + L-glutamate [RHEA:14329]
Step 5 of 5: pyridoxine 5'-phosphate synthase (EC 2.6.99.2). Genes: pdxJ (FAM09_00880, A0A4S8HZ97)
  3-amino-2-oxopropyl phosphate + 1-deoxy-D-xylulose 5-phosphate = pyridoxine 5'-phosphate + phosphate + 2 H2O + H(+) [RHEA:15265]
